# Carotenoid biosynthesis - Salvia splendens (scarlet sage)
KEGG pathway sspl00906
Organism: Salvia splendens (scarlet sage) (Eukaryotes > Plants > Eudicots > Mint family)
Genes are placed on KEGG's reference pathway by orthology. The organism may not use every step.
Class: Metabolism > Metabolism of terpenoids and polyketides

[Lycopene biosynthesis, geranylgeranyl-PP => lycopene (module M00097, complete in this genome)]
1) Geranylgeranyl diphosphate => Prephytoene diphosphate. 2 Geranylgeranyl diphosphate <=> Diphosphate + Prephytoene diphosphate (R02065, EC 2.5.1.32). Catalysed by 15-cis-phytoene synthase: 121741915, 121762357, 121765752, 121786016, 121797362, 121811538.
2) Prephytoene diphosphate => 15-cis-Phytoene. Prephytoene diphosphate <=> Diphosphate + 15-cis-Phytoene (R04218, EC 2.5.1.32). Catalysed by 15-cis-phytoene synthase: 121741915, 121762357, 121765752, 121786016, 121797362, 121811538.
3) 15-cis-Phytoene => 15,9'-dicis-Phytofluene. 15-cis-Phytoene + Plastoquinone <=> 15,9'-dicis-Phytofluene + Plastoquinol (R09653, EC 1.3.5.5). Catalysed by 15-cis-phytoene desaturase: 121794128, 121801249.
4) 15,9'-dicis-Phytofluene => 9,15,9'-tricis-zeta-Carotene. 15,9'-dicis-Phytofluene + Plastoquinone <=> 9,15,9'-tricis-zeta-Carotene + Plastoquinol (R09654, EC 1.3.5.5). Catalysed by 15-cis-phytoene desaturase: 121794128, 121801249.
5) 9,15,9'-tricis-zeta-Carotene <=> 9,9'-dicis-zeta-Carotene (R09655, EC 5.2.1.12). Catalysed by zeta-carotene isomerase: 121802201, 121808397.
6) 9,9'-dicis-zeta-Carotene => 7,9,9'-tricis-Neurosporene. 9,9'-dicis-zeta-Carotene + Quinone <=> 7,9,9'-tricis-Neurosporene + Hydroquinone (R09656, EC 1.3.5.6). Catalysed by zeta-carotene desaturase: 121765143, 121793432, 121797720, 121799747.
7) 7,9,9'-tricis-Neurosporene => 7,9,7',9'-tetracis-Lycopene. 7,9,9'-tricis-Neurosporene + Quinone <=> 7,9,7',9'-tetracis-Lycopene + Hydroquinone (R09658, EC 1.3.5.6). Catalysed by zeta-carotene desaturase: 121765143, 121793432, 121797720, 121799747.
8) 7,9,7',9'-tetracis-Lycopene <=> Lycopene (R07512, EC 5.2.1.13). Catalysed by prolycopene isomerase: 121747387, 121787074.
9) From the product of step 2: 15-cis-Phytoene => all-trans-Phytofluene. Reaction R09692. No gene is listed for this step.
10) all-trans-Phytofluene => all-trans-zeta-Carotene. all-trans-Phytofluene + Acceptor <=> all-trans-zeta-Carotene + Reduced acceptor (R04787, EC 1.3.5.5). Catalysed by 15-cis-phytoene desaturase: 121794128, 121801249.
11) all-trans-zeta-Carotene => all-trans-Neurosporene. all-trans-zeta-Carotene + Reduced acceptor + Oxygen <=> all-trans-Neurosporene + 2 H2O + Acceptor (R04798, EC 1.3.5.6). Catalysed by zeta-carotene desaturase: 121765143, 121793432, 121797720, 121799747.
12) all-trans-Neurosporene => Lycopene. all-trans-Neurosporene + Reduced acceptor + Oxygen <=> Lycopene + Acceptor + 2 H2O (R04800, EC 1.3.5.6). Catalysed by zeta-carotene desaturase: 121765143, 121793432, 121797720, 121799747.

[Abscisic acid biosynthesis, plants, 9'-cis-neoxanthin/9-cis-violaxanthin => abscisic acid (module M00372, complete in this genome)]
1) 9'-cis-Neoxanthin => Xanthoxin. 9'-cis-Neoxanthin + Oxygen <=> Xanthoxin + C25-Allenic-apo-aldehyde (R06952, EC 1.13.11.51). Catalysed by 9-cis-epoxycarotenoid dioxygenase: 121750152, 121750791, 121751800, 121754117, 121759485, 121763611, 121766599, 121766760, 121767734, 121770703, 121773322, 121775921, 121778286, 121778377, 121783261, 121784400, 121788005.
2) New starting compound: 9-cis-Violaxanthin => Xanthoxin. 9-cis-Violaxanthin + Oxygen <=> Xanthoxin + C25-Epoxy-apo-aldehyde (R06953, EC 1.13.11.51). Catalysed by 9-cis-epoxycarotenoid dioxygenase: 121750152, 121750791, 121751800, 121754117, 121759485, 121763611, 121766599, 121766760, 121767734, 121770703, 121773322, 121775921, 121778286, 121778377, 121783261, 121784400, 121788005.
3) Xanthoxin => Abscisic aldehyde. Xanthoxin + NAD+ <=> Abscisic aldehyde + NADH + H+ (R06954, EC 1.1.1.288). Catalysed by xanthoxin dehydrogenase: 121756256, 121759247.
4) Abscisic aldehyde => Abscisate. Abscisic aldehyde + H2O + Oxygen <=> Abscisate + Hydrogen peroxide (R06957, EC 1.2.3.14). Catalysed by abscisic-aldehyde oxidase: 121741873, 121784584.

[Lutein biosynthesis, plants, lycopene => lutein (module M01040, complete in this genome)]
1) Lycopene <=> delta-Carotene (R06963, EC 5.5.1.18). Catalysed by lycopene epsilon-cyclase: 121748905, 121752194, 121806356.
2) delta-Carotene <=> alpha-Carotene (R06962, EC 5.5.1.19). Catalysed by lycopene beta-cyclase: 121747074, 121750645.
3) alpha-Carotene => Zeinoxanthin. alpha-Carotene + 2 Reduced ferredoxin + H+ + Oxygen <=> Zeinoxanthin + 2 Oxidized ferredoxin + H2O (R07530, EC 1.14.15.24, 1.14.-.-). Catalysed by beta-carotene 3-hydroxylase: 121783762, 121797398, 121797620, 121805598, 121808548; beta-ring hydroxylase: 121753073, 121785044.
4) Zeinoxanthin => Lutein. Zeinoxanthin + [Reduced NADPH---hemoprotein reductase] + Oxygen <=> Lutein + [Oxidized NADPH---hemoprotein reductase] + H2O (R07531, EC 1.14.14.158). Catalysed by carotenoid epsilon hydroxylase: 121798854.

[Xanthophyll cycle (module M01046, complete in this genome)]
1) Violaxanthin => Antheraxanthin. Violaxanthin + Ascorbate <=> Antheraxanthin + Dehydroascorbate + H2O (R07178, EC 1.23.5.1). Catalysed by violaxanthin de-epoxidase: 121751030, 121780456, 121782995, 121783809.
2) Antheraxanthin => Zeaxanthin. Antheraxanthin + Ascorbate <=> Zeaxanthin + Dehydroascorbate + H2O (R07179, EC 1.23.5.1). Catalysed by violaxanthin de-epoxidase: 121751030, 121780456, 121782995, 121783809.
3) Zeaxanthin => Antheraxanthin. Zeaxanthin + 2 Reduced ferredoxin + 2 H+ + Oxygen <=> Antheraxanthin + 2 Oxidized ferredoxin + H2O (R06946, EC 1.14.15.21). Catalysed by zeaxanthin epoxidase: 121762282, 121777711.
4) Antheraxanthin => Violaxanthin. Antheraxanthin + 2 Reduced ferredoxin + 2 H+ + Oxygen <=> Violaxanthin + 2 Oxidized ferredoxin + H2O (R06947, EC 1.14.15.21). Catalysed by zeaxanthin epoxidase: 121762282, 121777711.

[Zeaxanthin biosynthesis, lycopene => beta-carotene => zeaxanthin (module M01045, complete in this genome)]
1) Lycopene <=> gamma-Carotene (R05341, EC 5.5.1.19). Catalysed by lycopene beta-cyclase: 121747074, 121750645.
2) gamma-Carotene <=> beta-Carotene (R03824, EC 5.5.1.19). Catalysed by lycopene beta-cyclase: 121747074, 121750645.
3) beta-Carotene => beta-Cryptoxanthin. beta-Carotene + 2 Reduced ferredoxin + H+ + Oxygen <=> beta-Cryptoxanthin + 2 Oxidized ferredoxin + H2O (R07558, EC 1.14.15.24, 1.14.-.-). Catalysed by beta-carotene 3-hydroxylase: 121783762, 121797398, 121797620, 121805598, 121808548; beta-ring hydroxylase: 121753073, 121785044.
4) beta-Cryptoxanthin => Zeaxanthin. beta-Cryptoxanthin + 2 Reduced ferredoxin + H+ + Oxygen <=> Zeaxanthin + 2 Oxidized ferredoxin + H2O (R07559, EC 1.14.15.24, 1.14.-.-). Catalysed by beta-carotene 3-hydroxylase: 121783762, 121797398, 121797620, 121805598, 121808548; beta-ring hydroxylase: 121753073, 121785044.

[Further reactions]
- Canthaxanthin => Phoenicoxanthin. Canthaxanthin + 2 Reduced ferredoxin + H+ + Oxygen <=> Phoenicoxanthin + 2 Oxidized ferredoxin + H2O (R07568, EC 1.14.15.24). Catalysed by beta-carotene 3-hydroxylase: 121783762, 121797398, 121797620, 121805598, 121808548.
- Phoenicoxanthin => Astaxanthin. Phoenicoxanthin + 2 Reduced ferredoxin + H+ + Oxygen <=> Astaxanthin + 2 Oxidized ferredoxin + H2O (R07572, EC 1.14.15.24). Catalysed by beta-carotene 3-hydroxylase: 121783762, 121797398, 121797620, 121805598, 121808548.
- Prephytoene diphosphate => 15-cis-Phytoene. Prephytoene diphosphate <=> all-trans-Phytoene + Diphosphate (R07270, EC 2.5.1.32). Catalysed by 15-cis-phytoene synthase: 121741915, 121762357, 121765752, 121786016, 121797362, 121811538.
- 15-cis-Phytoene => all-trans-Phytofluene. all-trans-Phytoene + Acceptor <=> all-trans-Phytofluene + Reduced acceptor (R04786, EC 1.3.5.5). Catalysed by 15-cis-phytoene desaturase: 121794128, 121801249.
- all-trans-Neurosporene <=> beta-Zeacarotene (R04801, EC 5.5.1.19). Catalysed by lycopene beta-cyclase: 121747074, 121750645.
- beta-Zeacarotene <=> 7,8-Dihydro-beta-carotene (R07856, EC 5.5.1.19). Catalysed by lycopene beta-cyclase: 121747074, 121750645.
- Abscisate => 8'-Hydroxyabscisate. Abscisate + [Reduced NADPH---hemoprotein reductase] + Oxygen <=> 8'-Hydroxyabscisate + [Oxidized NADPH---hemoprotein reductase] + H2O (R07202, EC 1.14.14.137). Catalysed by (+)-abscisic acid 8'-hydroxylase: CYP707A2 (121743511), 121751269, 121756425, 121756829, 121762805, 121763341, 121767311, 121771112, 121778141, 121782436, 121785506.
- delta-Carotene <=> epsilon-Carotene (R07840, EC 5.5.1.18). Catalysed by lycopene epsilon-cyclase: 121748905, 121752194, 121806356.
- alpha-Carotene => alpha-Cryptoxanthin. alpha-Carotene + [Reduced NADPH---hemoprotein reductase] + Oxygen <=> alpha-Cryptoxanthin + [Oxidized NADPH---hemoprotein reductase] + H2O (R07850, EC 1.14.14.158). Catalysed by carotenoid epsilon hydroxylase: 121798854.
- alpha-Cryptoxanthin => Lutein. alpha-Cryptoxanthin + 2 Reduced ferredoxin + H+ + Oxygen <=> Lutein + 2 Oxidized ferredoxin + H2O (R07851, EC 1.14.15.24). Catalysed by beta-carotene 3-hydroxylase: 121783762, 121797398, 121797620, 121805598, 121808548.
- beta-Carotene <=> 9-cis-beta-Carotene (R10282, EC 5.2.1.14). Catalysed by beta-carotene isomerase: 121760306, 121761006, 121793651.
- 9-cis-beta-Carotene => 9-cis-10'-Apo-beta-carotenal. 9-cis-beta-Carotene + Oxygen <=> 9-cis-10'-Apo-beta-carotenal + beta-Ionone (R10557, EC 1.13.11.68). Catalysed by 9-cis-beta-carotene 9',10'-cleaving dioxygenase: 121757732, 121771032.
- 9-cis-10'-Apo-beta-carotenal => Carlactone. 9-cis-10'-Apo-beta-carotenal + 2 Oxygen <=> Carlactone + (2E,4E,6E)-7-Hydroxy-4-methylhepta-2,4,6-trienal (R10558, EC 1.13.11.69). Catalysed by carlactone synthase / all-trans-10'-apo-beta-carotenal 13,14-cleaving dioxygenase: 121778526, 121780680, 121781645, 121781646, 121781647.
- Carlactone <=> (11R)-Carlactonoic acid (R13560). Catalysed by carlactone C-19 oxidase: 121743773, 121751617, 121783972, 121784613, 121790291.
- Echinenone => 3'-Hydroxyechinenone. Echinenone + 2 Reduced ferredoxin + H+ + Oxygen <=> 3'-Hydroxyechinenone + 2 Oxidized ferredoxin + H2O (R07561, EC 1.14.15.24). Catalysed by beta-carotene 3-hydroxylase: 121783762, 121797398, 121797620, 121805598, 121808548.
- 3'-Hydroxyechinenone => Adonixanthin. 3'-Hydroxyechinenone + 2 Reduced ferredoxin + H+ + Oxygen <=> Adonixanthin + 2 Oxidized ferredoxin + H2O (R07569, EC 1.14.15.24). Catalysed by beta-carotene 3-hydroxylase: 121783762, 121797398, 121797620, 121805598, 121808548.
- Echinenone => 3-Hydroxyechinenone. Echinenone + 2 Reduced ferredoxin + H+ + Oxygen <=> 3-Hydroxyechinenone + 2 Oxidized ferredoxin + H2O (R07562, EC 1.14.15.24). Catalysed by beta-carotene 3-hydroxylase: 121783762, 121797398, 121797620, 121805598, 121808548.
- 3-Hydroxyechinenone => Adonixanthin. 3-Hydroxyechinenone + 2 Reduced ferredoxin + H+ + Oxygen <=> Adonixanthin + 2 Oxidized ferredoxin + H2O (R07570, EC 1.14.15.24). Catalysed by beta-carotene 3-hydroxylase: 121783762, 121797398, 121797620, 121805598, 121808548.
- Violaxanthin <=> Capsorubin (R07320, EC 5.3.99.8). Catalysed by capsanthin/capsorubin synthase: 121747568, 121796275.
- Antheraxanthin <=> Capsanthin (R07321, EC 5.3.99.8). Catalysed by capsanthin/capsorubin synthase: 121747568, 121796275.

[Modules complete in this genome]
- Abscisic acid biosynthesis, plants, 9'-cis-neoxanthin/9-cis-violaxanthin => abscisic acid (M00372)
- Lycopene biosynthesis, geranylgeranyl-PP => lycopene (M00097)
- Lutein biosynthesis, plants, lycopene => lutein (M01040)
- Xanthophyll cycle (M01046)
- Zeaxanthin biosynthesis, lycopene => beta-carotene => zeaxanthin (M01045)
